Propanoate metabolism in Modestobacter marinus
Subsystem of Path2Models BMID000000142267, a genome-scale metabolic model of Modestobacter marinus. It holds 16 reactions and 25 genes.
The model assigns no subsystems; reactions are grouped by the KEGG pathway of their KEGG reaction, so a group may be only a fragment of its pathway. Arrows are two-way because the pipeline did not curate directions.

- CoA + acetoacetyl-CoA(4-) <-> 2 acetyl-CoA(4-) in the intracellular. Acetyl-CoA:acetyl-CoA C-acetyltransferase (EC 2.3.1.16, 2.3.1.9), encoded by MODMU_0323 or MODMU_0982 or MODMU_4009 or MODMU_4520.
- CoA + 3-oxopropanoate + NAD(+) <-> NADH(2-) + CO(2) + acetyl-CoA(4-) in the intracellular. 3-Oxopropanoate:NAD+ oxidoreductase (decarboxylating, CoA-acetylating) (EC 1.2.1.-, 1.2.1.18, 1.2.1.27), encoded by MODMU_2360.
- CO(2) + acetyl-CoA(4-) + NADPH <-> CoA + 3-oxopropanoate + NADP(+) in the intracellular. 3-Oxopropanoate:NADP+ oxidoreductase (decarboxylating, CoA-acetylating) (EC 1.2.1.-, 1.2.1.18), encoded by MODMU_2360.
- H(+) + malonyl-CoA(5-) + NADPH <-> CoA + 3-oxopropanoate + NADP(+) in the intracellular. 3-oxopropanoate:NADP+ oxidoreductase (CoA-malonylating) (EC 1.2.1.-, 1.2.1.18, 1.2.1.75), encoded by MODMU_2360.
- H(+) + malonyl-CoA(5-) + ADP + phosphate <-> acetyl-CoA(4-) + ATP + bicarbonate in the intracellular. Acetyl-CoA:carbon-dioxide ligase (ADP-forming) (EC 6.4.1.2), encoded by MODMU_0143 or MODMU_0144 or MODMU_0145 or MODMU_0930 or MODMU_1451 or MODMU_4770.
- H(+) + (S)-methylmalonyl-CoA(5-) + ADP + phosphate <-> ATP + bicarbonate + propionyl-CoA(4-) in the intracellular. Propanoyl-CoA:carbon-dioxide ligase (ADP-forming) (EC 6.4.1.3), encoded by MODMU_4765.
- CoA + NAD(+) + (S)-methylmalonate semialdehyde <-> NADH(2-) + CO(2) + propionyl-CoA(4-) in the intracellular. (S)-Methylmalonate semialdehyde:NAD+ oxidoreductase (CoA-propanoylating) (EC 1.2.1.27), encoded by MODMU_2360.
- H(+) + NADH(2-) + (R)-methylmalonyl-CoA(5-) <-> CoA + NAD(+) + (S)-methylmalonate semialdehyde in the intracellular. 3-Oxopropanoate:NAD+ oxidoreductase (decarboxylating, CoA-acetylating) (EC 1.2.1.18), encoded by MODMU_2360.
- H(+) + AMP + propionyl-CoA(4-) <-> CoA + propanoyl-AMP(1-) in the intracellular. Propionyladenylate:CoA propionyltransferase (EC 6.2.1.1, 6.2.1.17), encoded by MODMU_0609 or MODMU_2702.
- H(+) + ATP + propionate <-> diphosphate(3-) + propanoyl-AMP(1-) in the intracellular. ATP:propanoate adenylyltransferase (EC 2.8.3.1, 6.2.1.1, 6.2.1.17), encoded by MODMU_0609 or MODMU_2702.
- H2O + acryloyl-CoA(4-) <-> 3-hydroxypropanoyl-CoA(4-) in the intracellular. 3-Hydroxypropionyl-CoA hydro-lyase (EC 4.2.1.116, 4.2.1.17), encoded by MODMU_1264 or MODMU_5083.
- H2O + propanal <-> propane-1,2-diol in the intracellular. propane-1,2-diol hydro-lyase (EC 4.2.1.28), encoded by MODMU_0296 or MODMU_0297 or MODMU_0298.
- ADP + phosphate + succinyl-CoA(5-) <-> CoA + succinate(2-) + ATP in the intracellular. Succinate:CoA ligase (ADP-forming) (EC 6.2.1.4, 6.2.1.5), encoded by MODMU_4834 or MODMU_4835.
- H(+) + CoA + succinate(2-) + GTP <-> GDP(2-) + phosphate + succinyl-CoA(5-) in the intracellular. Succinate:CoA ligase (GDP-forming) (EC 6.2.1.4), encoded by MODMU_4834 or MODMU_4835.
- succinyl-CoA(5-) <-> (R)-methylmalonyl-CoA(5-) in the intracellular. (R)-Methylmalonyl-CoA CoA-carbonylmutase (EC 5.4.99.2), encoded by MODMU_4779 or MODMU_4780 or MODMU_5259.
- (R)-methylmalonyl-CoA(5-) <-> (S)-methylmalonyl-CoA(5-) in the intracellular. Methylmalonyl-CoA epimerase (EC 5.1.99.1), encoded by MODMU_4521.

Genes: MODMU_4834, MODMU_4835, MODMU_0323, MODMU_0982, MODMU_4009, MODMU_4520, MODMU_4779, MODMU_4780, MODMU_5259, MODMU_4521, MODMU_4765, MODMU_2360, MODMU_1264, MODMU_5083, MODMU_0296, MODMU_0297, MODMU_0298, MODMU_0143, MODMU_0144, MODMU_0145, MODMU_0930, MODMU_1451, MODMU_4770, MODMU_0609, MODMU_2702